PSMB6: predicted functional interactions
Reactome functional interaction network. Organism: Homo sapiens.

PSMB6 has a predicted functional interaction (classifier score) with RAD23A (0.89), USP7 (0.91), VCP (0.98).